Gut microbiome atlas model msp_1229, a genome-scale metabolic model of Bacteroides ilei (metagenomic species pangenome msp_1229): subsystems with one or two reactions
The model file names no subsystems; reactions are grouped by the subsystem or pathway that their identifiers have in BiGG, VMH, KEGG or MetaCyc, so a group may be only a fragment of its pathway.

(aminomethyl)phosphonate degradation
1. Pyrophosphate phosphohydrolase, EC 3.6.1.1
   H2O + PPi -> 2 Phosphate + 2 H+  (cytosol)

Tropane, piperidine and pyridine alkaloid biosynthesis
1. Putrescine:putrescine 4-aminobutyltransferase (ammonia-forming), EC 2.5.1.44
   2 Putrescine <-> NH3 + Homospermidine  (cytosol)

nylon-6 oligomer degradation
1. N-(6-Aminohexanoyl)-6-aminohexanoate amidohydrolase, EC 3.5.1.46
   H2O + N-(6-Aminohexanoyl)-6-aminohexanoate <-> 2 Epsilcapramine  (cytosol)

pyruvate fermentation to acetate and lactate I
1. pyruvate:NAD+ 2-oxidoreductase (CoA-acetylating), EC 1.2.4.1, 1.8.1.4, 2.3.1.12, 1.2.1.51
   NAD + CoA + Pyruvate -> NADH + CO2 + Acetyl-CoA  (cytosol)

Taurine and hypotaurine metabolism
1. Acetyl-CoA:orthophosphate acetyltransferase, EC 2.3.1.8
   Phosphate + Acetyl-CoA + H+ <-> CoA + Acetylphosphate  (cytosol)
2. ATP:acetate phosphotransferase, EC 2.7.2.1, 2.7.2.15
   ADP + Acetylphosphate -> ATP + Acetate + H+  (cytosol)

superoxide radicals degradation
1. Superoxide:superoxide oxidoreductase, EC 1.15.1.1
   2 O2- -> O2 + H2O2  (cytosol)

glucose and glucose-1-phosphate degradation
1. D-Glucose-1-phosphate phosphohydrolase, EC 3.1.3.10
   H2O + Glucose-1-phosphate -> Phosphate + D-Glucose + H+  (cytosol)

D-Alanine metabolism
1. L-Alanine racemase, EC 5.1.1.1
   L-Alanine <-> D-Alanine  (cytosol)
2. D-AlanineD-Alanine ligase (ADP-forming), EC 6.3.2.4
   ATP + 2 D-Alanine -> ADP + Phosphate + H+ + Ala-Ala  (cytosol)

superpathway of chorismate metabolism
1. GTP 7,8-8,9-dihydrolase, EC 3.5.4.16
   H2O + GTP -> Formate + H+ + 7,8-Dihydroneopterin 3'-triphosphate  (cytosol)

S-methyl-5-thio-alpha-D-ribose 1-phosphate degradation II
1. O-Acetyl-L-homoserine acetate-lyase (adding methanethiol), EC 2.5.1.49, 4.2.99.10
   MTTL + O-Acetyl-L-homoserine -> Acetate + L-Methionine + H+  (cytosol)

beta-alanine biosynthesis II
1. Propanoate:CoA ligase (AMP-forming), EC 6.2.1.17, 6.2.1.1
   ATP + CoA + H+ + Propionate -> PPi + AMP + Propionyl-CoA  (cytosol)

Tyrosine metabolism
1. 3-Fumarylpyruvate acylhydrolase, EC 3.7.1.5
   H2O + 3-Fumarylpyruvate -> Pyruvate + H+ + Fumarate  (cytosol)
2. 4-Hydroxyphenylacetate:CoA ligase (AMP-forming), EC 6.2.1.30, 6.2.1.-
   ATP + CoA + H+ + 4-Hydroxyphenylacetate -> PPi + AMP + 4-Hydroxyphenylacetyl-CoA  (cytosol)

Synthesis and degradation of ketone bodies
1. (S)-3-Hydroxy-3-methylglutaryl-CoA acetoacetate-lyase, EC 4.1.3.4
   HMG-CoA <-> Acetyl-CoA + Acetoacetate  (cytosol)

superpathway of (Kdo)2-lipid A biosynthesis
1. D-Arabinose-5-phosphate ketol-isomerase, EC 5.3.1.13
   D-Arabinose5-phosphate <-> D-Ribulose5-phosphate  (cytosol)

succinoglycan biosynthesis
1. UDP galactose:undecaprenyl-phosphate galactose phosphotransferase, EC 2.7.8.6
   UDP-galactose + Undecaprenylphosphate <-> UMP + alpha-D-Galactosyl-diphosphoundecaprenol  (cytosol)

L-idonate degradation
1. D-Gluconate:NAD+ 5-oxidoreductase, EC 1.1.1.69
   NADH + H+ + 5-Dehydrogluconate -> NAD + GLCN  (cytosol)
2. D-Gluconate:NADP+ 5-oxidoreductase, EC 1.1.1.69
   NADPH + H+ + 5-Dehydrogluconate -> NADP + GLCN  (cytosol)

sedoheptulose bisphosphate bypass
1. ATP:Sedoheptulose 7-phosphate 1-phosphotransferase, EC 2.7.1.11
   ATP + Sedoheptulose7-phosphate -> ADP + Sedoheptulose 1,7-bisphosphate  (cytosol)

homospermidine biosynthesis
1. Spermidine:putrescine 4-aminobutyltransferase, EC 2.5.1.45, 2.5.1.44
   Putrescine + Spermidine <-> 1,3-Propanediamine + Homospermidine  (cytosol)

Caprolactam degradation
1. cyclohexanol:NAD+ oxidoreductase, EC 1.1.1.90, 1.1.1.245
   NADH + H+ + Cyclohexanone -> NAD + Hexalin  (cytosol)

L-lysine biosynthesis I
1. L-Aspartate-4-semialdehyde hydro-lyase (adding pyruvate and, EC 4.2.1.52
   Pyruvate + L-Aspartate4-semialdehyde -> 2 H2O + H+ + Dihydrodipicolinate  (cytosol)

C5-Branched dibasic acid metabolism
1. Succinyl-CoA:citramalate CoA-transferase, EC 2.8.3.7
   Succinyl-CoA + Itaconate <-> Succinate + Itaconyl-CoA  (cytosol)

Cyanoamino acid metabolism
1. amygdalin beta-glucosidase, EC 3.2.1.117
   H2O + (R)-Amygdalin -> D-Glucose + (R)-Prunasin  (cytosol)
2. (R)-Prunasin beta-D-glucohydrolase, EC 3.2.1.118
   H2O + (R)-Prunasin -> D-Glucose + Mandelonitrile  (cytosol)

Penicillin and cephalosporin biosynthesis
1. Cephalosporin-C acetylhdrolase, EC 3.1.1.41
   H2O + Cephalosporin C -> Acetate + H+ + Deacetylcephalosporin C  (cytosol)
2. Penicillin hydrolase, EC 3.5.2.6
   H2O + Penam -> H+ + Penicilloic acid  (cytosol)

methylglyoxal degradation VI
1. (R)-Propane-1,2-diol:NAD+ oxidoreductase, EC 1.1.1.77
   NADH + H+ + D-Lactaldehyde -> NAD + (R)-1,2-Propanediol  (cytosol)

Lysine degradation
1. 4-Trimethylammoniobutanal:NAD+ 1-oxidoreductase, EC 1.2.1.3, 1.2.1.47
   H2O + NAD + 4-Trimethylammoniobutanal -> NADH + 2 H+ + gamma-butyrobetaine  (cytosol)
2. 5,10-Methylenetetrahydrofolate:glycine hydroxymethyltransferase, EC 2.1.2.1, 4.1.2.-
   Glycine + 4-Trimethylammoniobutanal <-> 3-Hydroxy-N6,N6,N6-trimethyl-L-lysine  (cytosol)

Benzoate degradation
1. 4-Carboxymuconolactone carboxy-lyase, EC 4.1.1.44
   H+ + 4-Carboxymuconolactone <-> CO2 + 3-oxoadipate-enol-lactone  (cytosol)

superpathway of seleno-compound metabolism
1. O3-Acetyl-L-serine acetate-lyase (adding hydrogen sulfide), EC 2.5.1.47
   O-Acetyl-L-serine + Selenide <-> Acetate + H+ + Selenocysteine  (cytosol)

D-Arginine and D-ornithine metabolism
1. D-threo-2,4-diaminopentanoate:NADP+ oxidoreductase(phosphorylating), EC 1.2.1.12, 1.4.1.12
   H2O + NADP + 2,4-Diaminopentanoate <-> NADPH + NH3 + H+ + 2-Amino-4-oxopentanoate  (cytosol)

lactose degradation II
1. 3-Ketolactose galactohydrolase, EC 3.2.1.23
   H2O + 3-Ketolactose -> beta-D-Glucose + 3-Keto-beta-D-galactose  (cytosol)

Phenylpropanoid biosynthesis
1. beta-D-Glucosyl-2-coumarinate glucohydrolase, EC 3.2.1.21
   H2O + beta-D-Glucosyl-2-coumarinate -> D-Glucose + 2-Coumarinate  (cytosol)
2. S-adenosyl-L-methionine:caffeoyl-CoA 3-O-methyltransferase, EC 2.1.1.104
   S-Adenosyl-L-methionine + 5-Hydroxyferuloyl-CoA <-> S-Adenosyl-homocysteine + H+ + Sinapoyl-CoA  (cytosol)

Aminobenzoate degradation
1. vanillate:oxygen oxidoreductase (demethylating), EC 1.14.13.82
   NADH + O2 + H+ + Vanillate -> H2O + NAD + Formaldehyde + Protocatechuate  (cytosol)
2. Acylamide aminohydrolase, EC 3.5.1.4
   H2O + Benzamide -> NH3 + Benzoate  (cytosol)

Polycyclic aromatic hydrocarbon degradation
1. cis-4,5-dihydroxycyclohexa-1(6),2-diene-1,2-dicarboxylate:NAD+, EC 1.3.1.64
   NAD + Phthalate-4,5-cis-dihydrodiol -> NADH + H+ + 4,5-Dihydroxyphthalate  (cytosol)

Styrene degradation
1. AMID5, EC 3.5.1.4
   H2O + Acrylamide -> NH3 + Acrylate  (cytosol)

unsaturated, even numbered fatty acid beta-oxidation
1. rxn03874, EC 4.2.1.17
   H2O + Crotonyl-CoA <-> 3-Hydroxybutanoyl-CoA  (cytosol)

Butirosin and neomycin biosynthesis
1. FMNH2:NAD+ oxidoreductase, EC 1.5.1.29
   NADH + FMN + H+ -> NAD + FMNH2  (cytosol)
2. FMNH2:NADP+ oxidoreductase, EC 1.5.1.29
   NADPH + FMN + H+ -> NADP + FMNH2  (cytosol)

Biosynthesis of ansamycins
1. sedoheptulose-7-phosphate:D-glyceraldehyde-3-phosphate, EC 2.2.1.1
   ribose-5-phosphate + Aminofructose 6-phosphate -> Sedoheptulose7-phosphate + Iminoerythrose 4-phosphate  (cytosol)

colanic acid building blocks biosynthesis
1. rxn04865, EC 1.1.1.271
   GDP-4-dehydro-D-rhamnose <-> GDP-4-keto-6-L-deoxygalactose  (cytosol)

adenosylcobalamin biosynthesis II (aerobic)
1. S-adenosyl-L-methionine:precorrin-1 C-methyltransferase, EC 2.1.1.107
   S-Adenosyl-homocysteine + H+ + Precorrin 2 -> S-Adenosyl-L-methionine + Precorrin 1  (cytosol)
2. S-adenosyl-L-methionine:uroporphyrinogen-III C-methyltransferase, EC 2.1.1.107
   S-Adenosyl-homocysteine + H+ + Precorrin 1 -> S-Adenosyl-L-methionine + UroporphyrinogenIII  (cytosol)

long-chain fatty acid activation
1. fatty-acid--CoA ligase (tetradecanoate), EC 6.2.1.3
   ATP + CoA + H+ + Myristic acid -> PPi + AMP + Myristoyl-CoA  (cytosol)

N-Glycan biosynthesis
1. GDPmannose:dolichyl-phosphate O-beta-D-mannosyltransferase, EC 2.4.1.83
   GDP-mannose + Dolichyl phosphate <-> GDP + Dolichyl phosphate D-mannose  (cytosol)

S-adenosyl-L-methionine cycle I
1. S-(5-deoxy-D-ribos-5-yl)-L-homocysteine homocysteine-lyase, EC 4.4.1.21
   S-Ribosylhomocysteine -> Homocysteine + 4-5-dihydroxy-2-3-pentanedione  (cytosol)

Ether lipid metabolism
1. Acetyl-CoA:1-alkyl-sn-glycero-3-phosphate 2-O-acetyltransferase, EC 2.3.1.51
   Acyl-CoA + 1-Alkyl-sn-glycero-3-phosphate -> CoA + 2-Acyl-1-alkyl-sn-glycero-3-phosphate  (cytosol)

Glycosphingolipid biosynthesis - ganglio series
1. D-Galactosyl-N-acetyl-D-galactosaminyl-(N-acetylneuraminyl)-D-, EC 3.2.1.23
   H2O + GM1 -> Galactose + GM2  (cytosol)
2. N-Acetyl-D-galactosaminyl-(N-acetylneuraminyl)-D-galactosyl-D-, EC 3.2.1.52
   H2O + GM2 -> N-Acetyl-D-chondrosamine + GM3  (cytosol)

UREA CYCLE
1. rxn07456, EC 6.3.5.5
   2 ATP + NH3 + H2CO3 -> 2 ADP + Phosphate + H+ + Carbamoylphosphate  (cytosol)

Biosynthesis of unsaturated fatty acids
1. rxn07573, EC 1.1.1.-
   NADPH + H+ + 3-Oxostearoyl-CoA -> NADP + 3-Hydroxystearoyl-CoA  (cytosol)

Lipoic acid metabolism
1. octanoyl-[acp]:protein N6-octanoyltransferase, EC 2.3.1.181
   Octanoyl-ACP + Apoprotein -> H+ + ACP + Protein N6-(octanoyl)lysine  (cytosol)
2. protein N6-(octanoyl)lysine:sulfur sulfurtransferase, EC 2.8.1.8
   2 S-Adenosyl-L-methionine + 2 S + Protein N6-(octanoyl)lysine -> 2 L-Methionine + 2 5'-Deoxyadenosine + Protein N6-(lipoyl)lysine  (cytosol)

Geraniol degradation
1. 3-hydroxy-5-methylhex-4-enoyl-CoA hydro-lyase, EC 4.2.1.17
   H2O + (2E)-5-Methylhexa-2,4-dienoyl-CoA -> 3-Hydroxy-5-methylhex-4-enoyl-CoA  (cytosol)

heptadecane biosynthesis
1. acyl-[acyl-carrier-protein] synthetase  (n-C18:0), EC 6.2.1.20
   ATP + H+ + ocdca + ACP <-> PPi + AMP + Octadecanoyl-ACP  (cytosol)

9-decynoate biosynthesis
1. acyl-[acyl-carrier-protein] synthetase  (n-C10:0), EC 6.2.1.20
   ATP + H+ + Decanoate + ACP <-> PPi + AMP + Decanoyl-ACP  (cytosol)

superpathway of cytosolic glycolysis (plants), pyruvate dehydrogenase and TCA cycle
1. 2-Oxogluterate dehydrogenase, EC 1.2.4.2, 1.8.1.4, 2.3.1.61
   NAD + CoA + 2-Oxoglutarate -> NADH + CO2 + Succinyl-CoA  (cytosol)

superpathway of fatty acid biosynthesis II (plant)
1. enoyl-[acyl-carrier-protein] reductase (NADH) (n-C16:0), EC 1.3.1.9
   NADH + H+ + (2E)-Hexadecenoyl-[acp] -> NAD + Palmitoyl-ACP  (cytosol)
2. fatty-acyl-ACP hydrolase, EC 3.1.2.14
   H2O + Palmitoyl-ACP -> H+ + Palmitate + ACP  (cytosol)

palmitate biosynthesis I (animals and fungi)
1. enoyl-[acyl-carrier-protein] reductase (NADPH) (n-C16:0), EC 1.3.1.10
   NADPH + H+ + (2E)-Hexadecenoyl-[acp] -> NADP + Palmitoyl-ACP  (cytosol)

superpathway of branched chain amino acid biosynthesis
1. ketol-acid reductoisomerase (2-Acetolactate), EC 1.1.1.86
   NADPH + H+ + 2-Aceto-2-hydroxybutanoate -> NADP + 2,3-Dihydroxy-3-methylvalerate  (cytosol)

spermine and spermidine degradation I
1. Spermidine acetyltransferase, EC 2.3.1.57
   Acetyl-CoA + Spermidine -> CoA + H+ + N1-Acetylspermidine  (cytosol)

superpathway of phospholipid biosynthesis I (bacteria)
1. stearoyl-glycerol-3-phosphate O-acyltransferase, EC 2.3.1.15
   Glycerol-3-phosphate + strcoa -> CoA + 1-octadecanoyl-sn-glycerol 3-phosphate  (cytosol)

Flavone and flavonol biosynthesis
1. beta-D-glucuronoside glucuronosohydrolase, EC 3.2.1.31
   H2O + Luteolin 7-O-[beta-D-glucuronosyl-(1->2)-beta-D-glucuronide]-4'-O-beta-D- glucuronide -> Glucuronate + Luteolin 7-O-beta-D-diglucuronide  (cytosol)

1,5-anhydrofructose degradation
1. 1,5-anhydro-D-mannitol:NADP+ oxidoreductase, EC 1.1.1.292
   NADPH + H+ + 1,5-Anhydro-D-fructose -> NADP + 1,5-Anhydro-D-mannitol  (cytosol)

Drug metabolism - cytochrome P450
1. aldophosphamide:glutathione R-transferase, EC 2.5.1.18
   GSH + Aldophosphamide <-> H2O + 4-Glutathionyl cyclophosphamide  (cytosol)

Retinol metabolism
1. retinol: NADP+ oxidoreductase, EC 1.1.1.-, 1.1.1.300
   NADPH + H+ + Retinal -> NADP + Retinol  (cytosol)
2. rxn11894, EC 1.1.1.-
   NADP + 9-cis-Retinol <-> NADPH + H+ + 9-cis-Retinal  (cytosol)

Fluorobenzoate degradation
1. Glutathione S-transferase, EC 2.5.1.18
   GSH + R-CN <-> H+ + HCN + R-S-Glutathione  (cytosol)

sulfide oxidation III (persulfide dioxygenase)
1. S-sulfanylglutathione:oxygen oxidoreductase, EC 1.13.11.18
   H2O + O2 + S-Sulfanylglutathione -> GSH + Sulfite  (cytosol)

ATP biosynthesis
1. ATP synthase (four protons for one ATP) (periplasm), EC 3.6.3.14, 7.1.2.2
   ADP [cytosol] + Phosphate [cytosol] + 4 H+ [extracellularC] -> H2O [cytosol] + ATP [cytosol] + 3 H+ [cytosol]

L-leucine degradation I
1. 4-Methyl-2-oxopentanoate:NAD+ oxidoreductase, EC 1.2.1.25
   ADP + Phosphate + Isovaleryl-CoA -> ATP + CoA + Isovaleric acid  (cytosol)